Proline biosynthesis in Diaphorobacter nitroreducens SL-205

Genome GCF_002214645.1 (Betaproteobacteria); 4 of 4 orthologous groups present.

- ProB, Glutamate 5-kinase (COG0263; EC 2.7.2.11): BA022_RS11115 (WP_047349967.1, 380 aa)
  L-glutamate + ATP = L-glutamyl 5-phosphate + ADP
- ProA, Gamma-glutamyl phosphate reductase (COG0014; EC 1.2.1.41): BA022_RS16615 (WP_088888196.1, 426 aa)
  L-glutamate 5-semialdehyde + phosphate + NADP(+) = L-glutamyl 5-phosphate + NADPH + H(+)
- ProC, Pyrroline-5-carboxylate reductase (COG0345; EC 1.5.1.2): BA022_RS13375 (WP_041836159.1, 276 aa)
  (1) L-proline + NAD(+) = (S)-1-pyrroline-5-carboxylate + NADH + 2 H(+). (2) L-proline + NADP(+) = (S)-1-pyrroline-5-carboxylate + NADPH + 2 H(+)
- OCDMu, Ornithine cyclodeaminase (COG2423; EC 4.3.1.12): BA022_RS12230 (WP_088887659.1, 350 aa)
  L-ornithine = L-proline + NH4(+)
